One subsystem of EMBL GEMs Sphingobacterium thalpophilum DSM 11723, a genome-scale metabolic model of Sphingobacterium thalpophilum DSM 11723: 113 reactions and 50 genes.
The model file names no subsystems; reactions are grouped by the subsystem or pathway that their identifiers have in BiGG, VMH, KEGG or MetaCyc, so a group may be only a fragment of its pathway.

1. 2-Acyl-sn-glycero-3-phosphoglycerol (n-C16:1) transporter via facilitated diffusion (periplasm)
   2-Acyl-sn-glycero-3-phosphoglycerol (n-C16:1) [periplasm] → 2-Acyl-sn-glycero-3-phosphoglycerol (n-C16:1) [cytosol]

2. 2-Acyl-sn-glycero-3-phosphoglycerol (n-C18:0) transporter via facilitated diffusion (periplasm)
   2-Acyl-sn-glycero-3-phosphoglycerol (n-C18:0) [periplasm] → 2-Acyl-sn-glycero-3-phosphoglycerol (n-C18:0) [cytosol]

3. 2DHGLCNkt tpp
   H+ [periplasm] + 2-Dehydro-D-gluconate [periplasm] → H+ [cytosol] + 2-Dehydro-D-gluconate [cytosol]

4. 3OXOADPt LPAREN pp RPAREN
   H+ [periplasm] + 3-Oxoadipate [periplasm] ⇌ H+ [cytosol] + 3-Oxoadipate [cytosol]
   Genes: FGL37_RS03840

5. 4 hydroxyphenylacetate transport in via proton symport periplasm
   H+ [periplasm] + 4-Hydroxyphenylacetate [periplasm] → H+ [cytosol] + 4-Hydroxyphenylacetate [cytosol]
   Genes: FGL37_RS23275

6. 5-Dehydro-D-gluconate transport via proton symport, reversible (periplasm)
   5-Dehydro-D-gluconate [periplasm] + H+ [periplasm] ⇌ 5-Dehydro-D-gluconate [cytosol] + H+ [cytosol]
   Genes: FGL37_RS05240

7. Acetate reversible transport via proton symport (periplasm)
   Acetate [periplasm] + H+ [periplasm] ⇌ Acetate [cytosol] + H+ [cytosol]
   Genes: dctA

8. Adenosine transport in via proton symport (periplasm)
   Adenosine [periplasm] + H+ [periplasm] ⇌ Adenosine [cytosol] + H+ [cytosol]
   Genes: FGL37_RS13025

9. D-alanyl-D-alanine (DalaDala) transport via ABC system (periplasm)
   ATP [cytosol] + H2O [cytosol] + D-Alanyl-D-alanine [periplasm] → ADP [cytosol] + D-Alanyl-D-alanine [cytosol] + H+ [cytosol] + Phosphate [cytosol]

10. L-arabinose transport via proton antiport (periplasm)
   L-Arabinose [cytosol] + H+ [periplasm] → H+ [cytosol] + L-Arabinose [periplasm]
   Genes: FGL37_RS09660

11. Arsenite transporter via sodium antiport (periplasm)
   Arsenite [cytosol] + Sodium [periplasm] → Sodium [cytosol] + Arsenite [periplasm]
   Genes: arsB

12. Aspartate transport via proton symport (2 H) (periplasm)
   L-Aspartate [periplasm] + 2 H+ [periplasm] → L-Aspartate [cytosol] + 2 H+ [cytosol]
   Genes: dctA

13. L-aspartate transport in via proton symport (periplasm)
   L-Aspartate [periplasm] + H+ [periplasm] → L-Aspartate [cytosol] + H+ [cytosol]
   Genes: FGL37_RS22785

14. Benzoate transport in via proton symport (periplasm)
   H+ [periplasm] + Benzoate [periplasm] → H+ [cytosol] + Benzoate [cytosol]
   Genes: dctA

15. L-Cysteinylglycine (Cys-Gly) transport via ABC system (periplasm)
   ATP [cytosol] + H2O [cytosol] + Cys-Gly [periplasm] → ADP [cytosol] + Cys-Gly [cytosol] + H+ [cytosol] + Phosphate [cytosol]

16. Choline transport via proton symport (periplasm)
   Choline [periplasm] + H+ [periplasm] → Choline [cytosol] + H+ [cytosol]
   Genes: WP_028070861.1

17. CO2 transporter via diffusion (periplasm)
   CO2 [periplasm] ⇌ CO2 [cytosol]
   Genes: none (spontaneous)

18. Cytidine transport in via proton symport (periplasm)
   Cytidine [periplasm] + H+ [periplasm] ⇌ Cytidine [cytosol] + H+ [cytosol]
   Genes: FGL37_RS13025

19. Deoxyadenosine transport in via proton symport (periplasm)
   Deoxyadenosine [periplasm] + H+ [periplasm] → Deoxyadenosine [cytosol] + H+ [cytosol]
   Genes: FGL37_RS13025

20. D-alanine transport in via proton symport (periplasm)
   D-Alanine [periplasm] + H+ [periplasm] → D-Alanine [cytosol] + H+ [cytosol]

21. D-arabinose transport via proton antiport (periplasm)
   H+ [periplasm] + D Arabinose [cytosol] → H+ [cytosol] + D Arabinose [periplasm]
   Genes: FGL37_RS01795 or FGL37_RS09660

22. Deoxycytidine transport in via proton symport (periplasm)
   Deoxycytidine [periplasm] + H+ [periplasm] → Deoxycytidine [cytosol] + H+ [cytosol]
   Genes: FGL37_RS13025

23. Deoxyguanosine transport in via proton symport (periplasm)
   Deoxyguanosine [periplasm] + H+ [periplasm] → Deoxyguanosine [cytosol] + H+ [cytosol]
   Genes: FGL37_RS13025

24. Deoxyinosine transport in via proton symport (periplasm)
   Deoxyinosine [periplasm] + H+ [periplasm] → Deoxyinosine [cytosol] + H+ [cytosol]
   Genes: FGL37_RS13025

25. Deoxyuridine transport in via proton symport (periplasm)
   Deoxyuridine [periplasm] + H+ [periplasm] → Deoxyuridine [cytosol] + H+ [cytosol]
   Genes: FGL37_RS13025

26. Ethanol reversible transport via diffusion (periplasm)
   Ethanol [periplasm] ⇌ Ethanol [cytosol]
   Genes: none (spontaneous)

27. Fatty-acid--CoA ligase (isobutanoate transport via vectoral Co-A coupling)
   ATP [cytosol] + CoA [cytosol] + H+ [periplasm] + Isobutyrate [periplasm] → AMP [cytosol] + H+ [cytosol] + Diphosphate [cytosol] + Isobutyryl-CoA [cytosol]

28. Iron (III) transport via ABC system (GTP) (periplasm)
   GTP [cytosol] + H2O [cytosol] + Fe3+ [periplasm] → Fe3+ [cytosol] + GDP [cytosol] + H+ [cytosol] + Phosphate [cytosol]
   Genes: era

29. L-fucose transport via proton symport (periplasm)
   L-Fucose [periplasm] + H+ [periplasm] ⇌ L-Fucose [cytosol] + H+ [cytosol]
   Genes: fucP

30. Fumarate transport via proton symport (2 H) (periplasm)
   Fumarate [periplasm] + 2 H+ [periplasm] → Fumarate [cytosol] + 2 H+ [cytosol]
   Genes: dctA

31. Sn-glycerol-3-phosphoethanolamine transport via ABC system (periplasm)
   ATP [cytosol] + H2O [cytosol] + Sn-Glycero-3-phosphoethanolamine [periplasm] → ADP [cytosol] + Sn-Glycero-3-phosphoethanolamine [cytosol] + H+ [cytosol] + Phosphate [cytosol]

32. Sn-glycerol-3-phosphoglycerol transport via ABC system (periplasm)
   ATP [cytosol] + H2O [cytosol] + Glycerophosphoglycerol [periplasm] → ADP [cytosol] + Glycerophosphoglycerol [cytosol] + H+ [cytosol] + Phosphate [cytosol]

33. D-galactose transport via ABC system (periplasm), EC 3.6.3.17
   ATP [cytosol] + H2O [cytosol] + D-Galactose [periplasm] → ADP [cytosol] + D-Galactose [cytosol] + H+ [cytosol] + Phosphate [cytosol]

34. D-galactonate transport via proton symport (periplasm)
   D-Galactonate [periplasm] + H+ [periplasm] → D-Galactonate [cytosol] + H+ [cytosol]
   Genes: FGL37_RS17915

35. D-galacturonate transport via proton symport, reversible (periplasm)
   D-Galacturonate [periplasm] + H+ [periplasm] ⇌ D-Galacturonate [cytosol] + H+ [cytosol]
   Genes: FGL37_RS08455 or FGL37_RS12670

36. D-gluconate transport via proton symport, reversible (periplasm)
   D-Gluconate [periplasm] + H+ [periplasm] ⇌ D-Gluconate [cytosol] + H+ [cytosol]
   Genes: FGL37_RS05240

37. D-glucose transport in via proton symport (periplasm)
   D-Glucose [periplasm] + H+ [periplasm] → D-Glucose [cytosol] + H+ [cytosol]
   Genes: FGL37_RS07140

38. D-glucuronate transport via proton symport, reversible (periplasm)
   D-Glucuronate [periplasm] + H+ [periplasm] ⇌ D-Glucuronate [cytosol] + H+ [cytosol]
   Genes: FGL37_RS08455 or FGL37_RS12670

39. L-glutamate transport via proton symport, reversible (periplasm)
   L-Glutamate [periplasm] + H+ [periplasm] ⇌ L-Glutamate [cytosol] + H+ [cytosol]
   Genes: FGL37_RS22785

40. Glycerol transport via channel (periplasm)
   Glycerol [cytosol] ⇌ Glycerol [periplasm]
   Genes: none (spontaneous)

41. Guanosine transport in via proton symport (periplasm)
   Guanosine [periplasm] + H+ [periplasm] → Guanosine [cytosol] + H+ [cytosol]
   Genes: FGL37_RS13025

42. H2O transport via diffusion (periplasm)
   H2O [periplasm] ⇌ H2O [cytosol]
   Genes: FGL37_RS19840 (can also be spontaneous)

43. 3-hydroxycinnamic acid transport via proton symport, reversible (periplasm)
   3-hydroxycinnamic acid [periplasm] + H+ [periplasm] ⇌ 3-hydroxycinnamic acid [cytosol] + H+ [cytosol]
   Genes: FGL37_RS20670

44. L-histidine reversible transport via proton symport (periplasm)
   H+ [periplasm] + L-Histidine [periplasm] ⇌ H+ [cytosol] + L-Histidine [cytosol]
   Genes: FGL37_RS01730

45. L-idonate transport via proton symport, reversible (periplasm), EC 3.6.3
   H+ [periplasm] + L-Idonate [periplasm] ⇌ H+ [cytosol] + L-Idonate [cytosol]
   Genes: FGL37_RS05240

46. L-isoleucine reversible transport via proton symport (periplasm)
   H+ [periplasm] + L-Isoleucine [periplasm] ⇌ H+ [cytosol] + L-Isoleucine [cytosol]

47. Indole transport via proton symport, irreversible (periplasm)
   H+ [cytosol] + Indole [cytosol] → H+ [periplasm] + Indole [periplasm]
   Genes: FGL37_RS23330 or FGL37_RS23505 or FGL37_RS11825 or WP_051606459.1 or (FGL37_RS23330 and FGL37_RS19665) or (FGL37_RS19665 and FGL37_RS19670)

48. Na+/myo-inositol symporter (periplasm)
   Myo-Inositol [periplasm] + Sodium [periplasm] → Myo-Inositol [cytosol] + Sodium [cytosol]
   Genes: FGL37_RS01665

49. Inosine transport in via proton symport (periplasm)
   H+ [periplasm] + Inosine [periplasm] ⇌ H+ [cytosol] + Inosine [cytosol]
   Genes: FGL37_RS13025

50. KDO(2)-lipid IV A transport via ABC system (periplasm)
   ATP [cytosol] + H2O [cytosol] + KDO(2)-lipid IV(A) [cytosol] → ADP [cytosol] + H+ [cytosol] + Phosphate [cytosol] + KDO(2)-lipid IV(A) [periplasm]
   Genes: FGL37_RS23750 or FGL37_RS24525 or FGL37_RS04235

51. L-alanyl-D-glutamate transport in via proton symport (periplasm)
   L-alanine-D-glutamate [periplasm] + H+ [periplasm] → L-alanine-D-glutamate [cytosol] + H+ [cytosol]
   Genes: FGL37_RS02870 or FGL37_RS02935

52. Lactose transport via proton aniport (periplasm)
   Lactose [cytosol] + H+ [periplasm] → H+ [cytosol] + Lactose [periplasm]
   Genes: FGL37_RS09660

53. L-lysine transport out via proton antiport (cytoplasm to periplasm)
   L-Lysine [cytosol] + H+ [periplasm] → H+ [cytosol] + L-Lysine [periplasm]
   Genes: FGL37_RS16945

54. L-Lyxose transport via proton symport (periplasm)
   H+ [periplasm] + L-Lyxose [periplasm] → H+ [cytosol] + L-Lyxose [cytosol]
   Genes: rhaT

55. D-Malate transport via proton symport (2 H) (periplasm)
   2 H+ [periplasm] + D-Malate [periplasm] → 2 H+ [cytosol] + D-Malate [cytosol]
   Genes: dctA

56. Malate transport via proton symport (2 H) (periplasm)
   2 H+ [periplasm] + L-Malate [periplasm] → 2 H+ [cytosol] + L-Malate [cytosol]
   Genes: dctA

57. Methanol reversible transport via diffusion (periplasm)
   Methanol [periplasm] ⇌ Methanol [cytosol]
   Genes: none (spontaneous)

58. L-methionine transport via ABC system (periplasm)
   ATP [cytosol] + H2O [cytosol] + L-Methionine [periplasm] → ADP [cytosol] + H+ [cytosol] + L-Methionine [cytosol] + Phosphate [cytosol]
   Genes: (FGL37_RS22765 and metI) or (FGL37_RS22765 and metI and metQ)

59. Oxaloacetate transport via proton symport 2 H  periplasm
   2 H+ [periplasm] + Oxaloacetate [periplasm] → 2 H+ [cytosol] + Oxaloacetate [cytosol]
   Genes: dctA

60. Orotate transport via proton symport (2 H) (periplasm)
   2 H+ [periplasm] + Orotate [periplasm] → 2 H+ [cytosol] + Orotate [cytosol]
   Genes: dctA

61. Oxalate:Formate antiporter (periplasm)
   Formate [cytosol] + Oxalate [periplasm] ⇌ Oxalate [cytosol] + Formate [periplasm]

62. Phosphatidate transport via ABC system (n-C12:0, periplasm)
   ATP [cytosol] + H2O [cytosol] + 1,2-didodecanoyl-sn-glycerol 3-phosphate [cytosol] → ADP [cytosol] + H+ [cytosol] + Phosphate [cytosol] + 1,2-didodecanoyl-sn-glycerol 3-phosphate [periplasm]
   Genes: FGL37_RS23750 or FGL37_RS24525 or FGL37_RS04235

63. Phosphatidate transport via ABC system (n-C14:0, periplasm)
   ATP [cytosol] + H2O [cytosol] + 1,2-ditetradecanoyl-sn-glycerol 3-phosphate [cytosol] → ADP [cytosol] + H+ [cytosol] + Phosphate [cytosol] + 1,2-ditetradecanoyl-sn-glycerol 3-phosphate [periplasm]
   Genes: FGL37_RS23750 or FGL37_RS24525 or FGL37_RS04235

64. Phosphatidate transport via ABC system (n-C14:1, periplasm)
   ATP [cytosol] + H2O [cytosol] + 1,2-ditetradec-7-enoyl-sn-glycerol 3-phosphate [cytosol] → ADP [cytosol] + H+ [cytosol] + Phosphate [cytosol] + 1,2-ditetradec-7-enoyl-sn-glycerol 3-phosphate [periplasm]
   Genes: FGL37_RS23750 or FGL37_RS24525 or FGL37_RS04235

65. Phosphatidate transport via ABC system (n-C16:0, periplasm)
   ATP [cytosol] + H2O [cytosol] + 1,2-dihexadecanoyl-sn-glycerol 3-phosphate [cytosol] → ADP [cytosol] + H+ [cytosol] + Phosphate [cytosol] + 1,2-dihexadecanoyl-sn-glycerol 3-phosphate [periplasm]
   Genes: FGL37_RS23750 or FGL37_RS24525 or FGL37_RS04235

66. Phosphatidate transport via ABC system (n-C16:1, periplasm)
   ATP [cytosol] + H2O [cytosol] + 1,2-dihexadec-9-enoyl-sn-glycerol 3-phosphate [cytosol] → ADP [cytosol] + H+ [cytosol] + Phosphate [cytosol] + 1,2-dihexadec-9-enoyl-sn-glycerol 3-phosphate [periplasm]
   Genes: FGL37_RS23750 or FGL37_RS24525 or FGL37_RS04235

67. Phosphatidate transport via ABC system (n-C18:0, periplasm)
   ATP [cytosol] + H2O [cytosol] + 1,2-dioctadecanoyl-sn-glycerol 3-phosphate [cytosol] → ADP [cytosol] + H+ [cytosol] + Phosphate [cytosol] + 1,2-dioctadecanoyl-sn-glycerol 3-phosphate [periplasm]
   Genes: FGL37_RS23750 or FGL37_RS24525 or FGL37_RS04235

68. Phosphatidate transport via ABC system (n-C18:1, periplasm)
   ATP [cytosol] + H2O [cytosol] + 1,2-dioctadec-11-enoyl-sn-glycerol 3-phosphate [cytosol] → ADP [cytosol] + H+ [cytosol] + Phosphate [cytosol] + 1,2-dioctadec-11-enoyl-sn-glycerol 3-phosphate [periplasm]
   Genes: FGL37_RS23750 or FGL37_RS24525 or FGL37_RS04235

69. Phenylacetic acid transport via sodium symport MSF
   Sodium [periplasm] + Phenylacetic acid [periplasm] ⇌ Sodium [cytosol] + Phenylacetic acid [cytosol]

70. Phosphatidylethanolamine transport via ABC system (n-C12:0, periplasm)
   ATP [cytosol] + H2O [cytosol] + Phosphatidylethanolamine (didodecanoyl, n-C12:0) [cytosol] → ADP [cytosol] + H+ [cytosol] + Phosphate [cytosol] + Phosphatidylethanolamine (didodecanoyl, n-C12:0) [periplasm]
   Genes: FGL37_RS23750 or FGL37_RS24525 or FGL37_RS04235

71. Phosphatidylethanolamine transport via ABC system (n-C14:0, periplasm)
   ATP [cytosol] + H2O [cytosol] + Phosphatidylethanolamine (ditetradecanoyl, n-C14:0) [cytosol] → ADP [cytosol] + H+ [cytosol] + Phosphate [cytosol] + Phosphatidylethanolamine (ditetradecanoyl, n-C14:0) [periplasm]
   Genes: FGL37_RS23750 or FGL37_RS24525 or FGL37_RS04235

72. Phosphatidylethanolamine transport via ABC system (n-C14:1, periplasm)
   ATP [cytosol] + H2O [cytosol] + Phosphatidylethanolamine (ditetradec-7-enoyl, n-C14:1) [cytosol] → ADP [cytosol] + H+ [cytosol] + Phosphate [cytosol] + Phosphatidylethanolamine (ditetradec-7-enoyl, n-C14:1) [periplasm]
   Genes: FGL37_RS23750 or FGL37_RS24525 or FGL37_RS04235

73. Phosphatidylethanolamine transport via ABC system (n-C16:0, periplasm)
   ATP [cytosol] + H2O [cytosol] + Phosphatidylethanolamine (dihexadecanoyl, n-C16:0) [cytosol] → ADP [cytosol] + H+ [cytosol] + Phosphate [cytosol] + Phosphatidylethanolamine (dihexadecanoyl, n-C16:0) [periplasm]
   Genes: FGL37_RS23750 or FGL37_RS24525 or FGL37_RS04235

74. Phosphatidylethanolamine transport via ABC system (n-C16:1, periplasm)
   ATP [cytosol] + H2O [cytosol] + Phosphatidylethanolamine (dihexadec-9enoyl, n-C16:1) [cytosol] → ADP [cytosol] + H+ [cytosol] + Phosphate [cytosol] + Phosphatidylethanolamine (dihexadec-9enoyl, n-C16:1) [periplasm]
   Genes: FGL37_RS23750 or FGL37_RS24525 or FGL37_RS04235

75. Phosphatidylethanolamine transport via ABC system (n-C18:0, periplasm)
   ATP [cytosol] + H2O [cytosol] + Phosphatidylethanolamine (dioctadecanoyl, n-C18:0) [cytosol] → ADP [cytosol] + H+ [cytosol] + Phosphate [cytosol] + Phosphatidylethanolamine (dioctadecanoyl, n-C18:0) [periplasm]
   Genes: FGL37_RS23750 or FGL37_RS24525 or FGL37_RS04235

76. Phosphatidylethanolamine transport via ABC system (n-C18:1, periplasm)
   ATP [cytosol] + H2O [cytosol] + Phosphatidylethanolamine (dioctadec-11-enoyl, n-C18:1) [cytosol] → ADP [cytosol] + H+ [cytosol] + Phosphate [cytosol] + Phosphatidylethanolamine (dioctadec-11-enoyl, n-C18:1) [periplasm]
   Genes: FGL37_RS23750 or FGL37_RS24525 or FGL37_RS04235

77. Phosphatidylglycerol transport via ABC system (n-C12:0, periplasm)
   ATP [cytosol] + H2O [cytosol] + Phosphatidylglycerol (didodecanoyl, n-C12:0) [cytosol] → ADP [cytosol] + H+ [cytosol] + Phosphate [cytosol] + Phosphatidylglycerol (didodecanoyl, n-C12:0) [periplasm]
   Genes: FGL37_RS23750 or FGL37_RS24525 or FGL37_RS04235

78. Phosphatidylglycerol transport via ABC system (n-C14:0, periplasm)
   ATP [cytosol] + H2O [cytosol] + Phosphatidylglycerol (ditetradecanoyl, n-C14:0) [cytosol] → ADP [cytosol] + H+ [cytosol] + Phosphate [cytosol] + Phosphatidylglycerol (ditetradecanoyl, n-C14:0) [periplasm]
   Genes: FGL37_RS23750 or FGL37_RS24525 or FGL37_RS04235

79. Phosphatidylglycerol transport via ABC system (n-C14:1, periplasm)
   ATP [cytosol] + H2O [cytosol] + Phosphatidylglycerol (ditetradec-7-enoyl, n-C14:1) [cytosol] → ADP [cytosol] + H+ [cytosol] + Phosphate [cytosol] + Phosphatidylglycerol (ditetradec-7-enoyl, n-C14:1) [periplasm]
   Genes: FGL37_RS23750 or FGL37_RS24525 or FGL37_RS04235

80. Phosphatidylglycerol transport via ABC system (n-C16:0, periplasm)
   ATP [cytosol] + H2O [cytosol] + Phosphatidylglycerol (dihexadecanoyl, n-C16:0) [cytosol] → ADP [cytosol] + H+ [cytosol] + Phosphate [cytosol] + Phosphatidylglycerol (dihexadecanoyl, n-C16:0) [periplasm]
   Genes: FGL37_RS23750 or FGL37_RS24525 or FGL37_RS04235

81. Phosphatidylglycerol transport via ABC system (n-C16:1, periplasm)
   ATP [cytosol] + H2O [cytosol] + Phosphatidylglycerol (dihexadec-9-enoyl, n-C16:1) [cytosol] → ADP [cytosol] + H+ [cytosol] + Phosphate [cytosol] + Phosphatidylglycerol (dihexadec-9-enoyl, n-C16:1) [periplasm]
   Genes: FGL37_RS23750 or FGL37_RS24525 or FGL37_RS04235

82. Phosphatidylglycerol transport via ABC system (n-C18:0, periplasm)
   ATP [cytosol] + H2O [cytosol] + Phosphatidylglycerol (dioctadecanoyl, n-C18:0) [cytosol] → ADP [cytosol] + H+ [cytosol] + Phosphate [cytosol] + Phosphatidylglycerol (dioctadecanoyl, n-C18:0) [periplasm]
   Genes: FGL37_RS23750 or FGL37_RS24525 or FGL37_RS04235

83. Phosphatidylglycerol transport via ABC system (n-C18:1, periplasm)
   ATP [cytosol] + H2O [cytosol] + Phosphatidylglycerol (dioctadec-11-enoyl, n-C18:1) [cytosol] → ADP [cytosol] + H+ [cytosol] + Phosphate [cytosol] + Phosphatidylglycerol (dioctadec-11-enoyl, n-C18:1) [periplasm]
   Genes: FGL37_RS23750 or FGL37_RS24525 or FGL37_RS04235

84. Phosphatidylglycerophosphate transport via ABC system (n-C12:0, periplasm)
   ATP [cytosol] + H2O [cytosol] + Phosphatidylglycerophosphate (didodecanoyl, n-C12:0) [cytosol] → ADP [cytosol] + H+ [cytosol] + Phosphate [cytosol] + Phosphatidylglycerophosphate (didodecanoyl, n-C12:0) [periplasm]
   Genes: FGL37_RS23750 or FGL37_RS24525 or FGL37_RS04235

85. Phosphatidylglycerophosphate transport via ABC system (n-C14:0, periplasm)
   ATP [cytosol] + H2O [cytosol] + Phosphatidylglycerophosphate (ditetradecanoyl, n-C14:0) [cytosol] → ADP [cytosol] + H+ [cytosol] + Phosphate [cytosol] + Phosphatidylglycerophosphate (ditetradecanoyl, n-C14:0) [periplasm]
   Genes: FGL37_RS23750 or FGL37_RS24525 or FGL37_RS04235

86. Phosphatidylglycerophosphate transport via ABC system (n-C16:1, periplasm)
   ATP [cytosol] + H2O [cytosol] + Phosphatidylglycerophosphate (dihexadec-9-enoyl, n-C16:1) [cytosol] → ADP [cytosol] + H+ [cytosol] + Phosphate [cytosol] + Phosphatidylglycerophosphate (dihexadec-9-enoyl, n-C16:1) [periplasm]
   Genes: FGL37_RS23750 or FGL37_RS24525 or FGL37_RS04235

87. Phosphatidylglycerophosphate transport via ABC system (n-C18:0, periplasm)
   ATP [cytosol] + H2O [cytosol] + Phosphatidylglycerophosphate (dioctadecanoyl, n-C18:0) [cytosol] → ADP [cytosol] + H+ [cytosol] + Phosphate [cytosol] + Phosphatidylglycerophosphate (dioctadecanoyl, n-C18:0) [periplasm]
   Genes: FGL37_RS23750 or FGL37_RS24525 or FGL37_RS04235

88. Phosphatidylglycerophosphate transport via ABC system (n-C18:1, periplasm)
   ATP [cytosol] + H2O [cytosol] + Phosphatidylglycerophosphate (dioctadec-11-enoyl, n-C18:1) [cytosol] → ADP [cytosol] + H+ [cytosol] + Phosphate [cytosol] + Phosphatidylglycerophosphate (dioctadec-11-enoyl, n-C18:1) [periplasm]
   Genes: FGL37_RS23750 or FGL37_RS24525 or FGL37_RS04235

89. Protoheme transport via ABC system (periplasm), EC 3.6.3.41
   ATP [cytosol] + H2O [cytosol] + Protoheme [cytosol] → ADP [cytosol] + H+ [cytosol] + Phosphate [cytosol] + Protoheme [periplasm]
   Genes: yajC and secDF and tgt

90. L-phenylalanine reversible transport via proton symport (periplasm)
   H+ [periplasm] + L-Phenylalanine [periplasm] ⇌ H+ [cytosol] + L-Phenylalanine [cytosol]
   Genes: FGL37_RS19580 or FGL37_RS01730

91. Na+/Propionate symporter (periplasm)
   Sodium [periplasm] + Propionate (n-C3:0) [periplasm] → Sodium [cytosol] + Propionate (n-C3:0) [cytosol]
   Genes: FGL37_RS07730

92. L-proline reversible transport via proton symport (periplasm)
   H+ [periplasm] + L-Proline [periplasm] ⇌ H+ [cytosol] + L-Proline [cytosol]

93. Na+/Proline-L symporter (periplasm)
   Sodium [periplasm] + L-Proline [periplasm] → Sodium [cytosol] + L-Proline [cytosol]
   Genes: FGL37_RS07730

94. L-rhamnose transport via proton symport (periplasm)
   H+ [periplasm] + L-Rhamnose [periplasm] → H+ [cytosol] + L-Rhamnose [cytosol]
   Genes: rhaT

95. Shikimate transport in via proton symport (periplasm)
   H+ [periplasm] + Shikimate [periplasm] → H+ [cytosol] + Shikimate [cytosol]
   Genes: FGL37_RS03840

96. Succinate transport via proton symport (2 H) (periplasm)
   2 H+ [periplasm] + Succinate [periplasm] → 2 H+ [cytosol] + Succinate [cytosol]
   Genes: dctA

97. Thymidine transport in via proton symport (periplasm)
   H+ [periplasm] + Thymidine [periplasm] ⇌ H+ [cytosol] + Thymidine [cytosol]
   Genes: FGL37_RS13025

98. L-tryptophan reversible transport via proton symport (periplasm)
   H+ [periplasm] + L-Tryptophan [periplasm] ⇌ H+ [cytosol] + L-Tryptophan [cytosol]
   Genes: FGL37_RS01730

99. L-tyrosine reversible transport via proton symport (periplasm)
   H+ [periplasm] + L-Tyrosine [periplasm] ⇌ H+ [cytosol] + L-Tyrosine [cytosol]
   Genes: FGL37_RS19580 or FGL37_RS01730

100. Uridine transport in via proton symport (periplasm)
   H+ [periplasm] + Uridine [periplasm] ⇌ H+ [cytosol] + Uridine [cytosol]
   Genes: FGL37_RS13025

101. Xanthosine transport via proton symport (periplasm)
   H+ [periplasm] + Xanthosine [periplasm] ⇌ H+ [cytosol] + Xanthosine [cytosol]
   Genes: FGL37_RS13025

102. D-xylose transport in via proton symport (periplasm)
   H+ [periplasm] + D-Xylose [periplasm] → H+ [cytosol] + D-Xylose [cytosol]
   Genes: FGL37_RS00085 or FGL37_RS14340

103. Arsenate reversible transport via symport (periplasm)
   H+ [periplasm] + Arsenate [periplasm] ⇌ Arsenate [cytosol] + H+ [cytosol]
   Genes: FGL37_RS08010

104. Arsenate transporter via sodium antiport (periplasm)
   Arsenate [cytosol] + Sodium [periplasm] → Sodium [cytosol] + Arsenate [periplasm]
   Genes: arsB

105. Cadmium (Cd+2) transport out via proton antiport (periplasm)
   Cadmium [cytosol] + H+ [periplasm] + Potassium [periplasm] → H+ [cytosol] + Potassium [cytosol] + Cadmium [periplasm]
   Genes: FGL37_RS16350 and FGL37_RS12410 and WP_051606606.1 and WP_081817807.1

106. Ammonium transport out via K+ antiport (periplasm)
   Potassium [cytosol] + Ammonium [periplasm] → Ammonium [cytosol] + Potassium [periplasm]
   Genes: FGL37_RS19540

107. Cobalt transport out via proton antiporter (periplasm)
   Co2+ [cytosol] + H+ [periplasm] + Potassium [periplasm] → H+ [cytosol] + Potassium [cytosol] + Co2+ [periplasm]
   Genes: FGL37_RS16350 and FGL37_RS12410 and WP_051606606.1 and WP_081817807.1

108. Iron(II) transport out via antiport (periplasm)
   Fe2+ [cytosol] + H+ [periplasm] + Potassium [periplasm] → H+ [cytosol] + Potassium [cytosol] + Fe2+ [periplasm]
   Genes: FGL37_RS16350 and FGL37_RS12410 and WP_051606606.1 and WP_081817807.1

109. Iron (II) transport via ABC system (GTP) (periplasm)
   GTP [cytosol] + H2O [cytosol] + Fe2+ [periplasm] → Fe2+ [cytosol] + GDP [cytosol] + H+ [cytosol] + Phosphate [cytosol]
   Genes: era

110. Nickel transport out via antiport (periplasm)
   Nickel [cytosol] + H+ [periplasm] + Potassium [periplasm] → H+ [cytosol] + Potassium [cytosol] + Nickel [periplasm]
   Genes: FGL37_RS16350 and FGL37_RS12410 and WP_051606606.1 and WP_081817807.1

111. Zinc transport out via antiport (periplasm)
   Zinc [cytosol] + H+ [periplasm] + Potassium [periplasm] → H+ [cytosol] + Potassium [cytosol] + Zinc [periplasm]
   Genes: FGL37_RS16350 and FGL37_RS12410 and WP_051606606.1 and WP_081817807.1

112. Melibiose transport in via symport (periplasm)
   H+ [periplasm] + Melibiose [periplasm] → H+ [cytosol] + Melibiose [cytosol]
   Genes: FGL37_RS14450

113. Melibiose transport in via antiport (periplasm)
   Melibiose [cytosol] + H+ [periplasm] → H+ [cytosol] + Melibiose [periplasm]
   Genes: FGL37_RS09660

Subsystem: Transport, Inner Membrane